UMP biosynthesis via salvage pathway in Microbacterium protaetiae

Class: Pyrimidine metabolism. Proteins placed by automatic annotation (unreviewed entries).

Sub-pathway: UMP from uracil
Step 1 of 1: uracil phosphoribosyltransferase (EC 2.4.2.9). Genes: upp (ET475_10555, A0A4P6EG35)
  UMP + diphosphate = 5-phospho-alpha-D-ribose 1-diphosphate + uracil [RHEA:13017]
